EMBL GEMs Halobacillus hunanensis Marseille P3457: Coenzymes and prosthetic groups
Organism: Halobacillus hunanensis Marseille P3457
4 reactions and 3 genes.
The model file names no subsystems; reactions are grouped by the subsystem or pathway that their identifiers have in BiGG, VMH, KEGG or MetaCyc, so a group may be only a fragment of its pathway.

reaction | equation | compartment | EC | gene rule | PMID
BTS_1: Biotin synthase | Dethiobiotin + 2 Sulfur → Biotin + H+ + Hydrogen sulfide | cytosol | 2.8.1.6 | WP_079525291.1 | -
UPP3MT_2: Uroporphyrinogen methyltransferase | 2 S-Adenosyl-L-methionine + Uroporphyrinogen III → 2 S-Adenosyl-L-homocysteine + 2 H+ + Dihydrosirohydrochlorin | cytosol | 2.1.1.107 | WP_079530449.1 | -
SHCHD2_1: Sirohydrochlorin dehydrogenase  NAD | NAD+ + Dihydrosirohydrochlorin → H+ + NADH + Sirohydrochlorin | cytosol | 1.3.1.76 | - | -
SHCHF_2: Sirohydrochlorin ferrochetalase | Fe2+ + Sirohydrochlorin → 2 H+ + Siroheme | cytosol | 4.99.1.4 | WP_079530448.1 | -